EMBL GEMs Eubacterium ruminantium ATCC 17233: Valine, leucine, and isoleucine metabolism
Organism: Eubacterium ruminantium ATCC 17233
15 reactions and 11 genes.
The model file names no subsystems; reactions are grouped by the subsystem or pathway that their identifiers have in BiGG, VMH, KEGG or MetaCyc, so a group may be only a fragment of its pathway.

1. Acetolactate synthase, EC 2.2.1.6
   H+ + 2 Pyruvate → (S)-2-Acetolactate + CO2  (cytosol)
   Genes: WP_078787063.1 or (WP_078785831.1 and WP_078787763.1) or (WP_078787063.1 and WP_078787763.1)

2. Ketol-acid reductoisomerase (2,3-dihydroxy-3-methylbutanoate), EC 1.1.1.86
   (R)-2,3-Dihydroxy-3-methylbutanoate + NADP+ ⇌ (S)-2-Acetolactate + H+ + NADPH  (cytosol)
   Genes: WP_078786531.1

3. Dihydroxy-acid dehydratase (2,3-dihydroxy-3-methylbutanoate), EC 4.2.1.9
   (R)-2,3-Dihydroxy-3-methylbutanoate → 3-Methyl-2-oxobutanoate + H2O  (cytosol)
   Genes: WP_078787064.1

4. 2-isopropylmalate synthase, EC 2.3.3.13
   3-Methyl-2-oxobutanoate + Acetyl-CoA + H2O → 3-Carboxy-3-hydroxy-4-methylpentanoate + CoA + H+  (cytosol)
   Genes: WP_078786690.1

5. 2-isopropylmalate hydratase, EC 4.2.1.33
   2-Isopropylmaleate + H2O ⇌ 3-Carboxy-3-hydroxy-4-methylpentanoate  (cytosol)
   Genes: WP_078787067.1 and WP_078787069.1

6. Valine transaminase, EC 2.6.1.6
   2-Oxoglutarate + L-Valine ⇌ 3-Methyl-2-oxobutanoate + L-Glutamate  (cytosol)
   Genes: WP_078787874.1

7. Isoleucine transaminase, EC 2.6.1.42
   2-Oxoglutarate + L-Isoleucine ⇌ (S)-3-Methyl-2-oxopentanoate + L-Glutamate  (cytosol)
   Genes: WP_078787874.1

8. Leucine transaminase, EC 2.6.1.67
   2-Oxoglutarate + L-Leucine ⇌ 4-Methyl-2-oxopentanoate + L-Glutamate  (cytosol)
   Genes: WP_078787874.1

9. 3-isopropylmalate dehydrogenase, EC 1.1.1.85
   3-Carboxy-2-hydroxy-4-methylpentanoate + NAD+ → 3-Carboxy-4-methyl-2-oxopentanoate + H+ + NADH  (cytosol)
   Genes: WP_078787066.1

10. 2-Oxo-4-methyl-3-carboxypentanoate decarboxylation, EC 1.1.1.85
   3-Carboxy-4-methyl-2-oxopentanoate + H+ → 4-Methyl-2-oxopentanoate + CO2  (cytosol)
   Genes: WP_078787066.1 (can also be spontaneous)

11. 3-isopropylmalate dehydratase, EC 4.2.1.33
   3-Carboxy-2-hydroxy-4-methylpentanoate ⇌ 2-Isopropylmaleate + H2O  (cytosol)
   Genes: WP_078787067.1 and WP_078787069.1

12. L-threonine deaminase, EC 4.3.1.19
   L-Threonine → 2-Oxobutanoate + Ammonium  (cytosol)
   Genes: WP_078786980.1

13. 2-aceto-2-hydroxybutanoate synthase, EC 2.2.1.6
   2-Oxobutanoate + H+ + Pyruvate → (S)-2-Aceto-2-hydroxybutanoate + CO2  (cytosol)
   Genes: (WP_078785831.1 and WP_078787763.1) or (WP_078787063.1 and WP_078787763.1)

14. Ketol-acid reductoisomerase (2-Acetolactate), EC 1.1.1.86
   (S)-2-Aceto-2-hydroxybutanoate + H+ + NADPH ⇌ (R)-2,3-Dihydroxy-3-methylpentanoate + NADP+  (cytosol)
   Genes: WP_078786531.1

15. Dihydroxy-acid dehydratase (2,3-dihydroxy-3-methylpentanoate), EC 4.2.1.9
   (R)-2,3-Dihydroxy-3-methylpentanoate → (S)-3-Methyl-2-oxopentanoate + H2O  (cytosol)
   Genes: WP_078787064.1